Bacterial chemotaxis - Alkalihalobacillus sp. LMS39
KEGG pathway alkl02030
Organism: Alkalihalobacillus sp. LMS39 (Prokaryotes > Bacteria > Bacilli > Alkalihalobacillus)
The steps and any description are KEGG's general ones. This genome's genes are matched to them by orthology.
Class: Cellular Processes > Cell motility

Interactions and regulation (reference wiring, genes placed by orthology):
- Key: -> activation, -| inhibition, => induced expression, =| repressed expression, --- binding, -+- dissociation, ..> indirect effect, -/- lost interaction, ... state change.
- MM271_11850 [cheA]/MM271_18980 [cheA] -> MM271_07185 [cheY]/MM271_16595 [cheY]/MM271_18970 [cheY]; MM271_16550 [cheB]/MM271_03225 [cheBR]/MM271_15405 [cheBR]; MM271_13605 [cheV]/MM271_15410 [cheV] (phosphorylation)
- MM271_16550 [cheB]/MM271_03225 [cheBR]/MM271_15405 [cheBR] -> MM271_00890 [mcp] group (MM271_00890 [mcp], MM271_02385 [mcp], MM271_03210 [mcp], MM271_03250 [mcp], MM271_03265 [mcp], MM271_03365 [mcp], MM271_04225 [mcp], MM271_04545 [mcp], MM271_05180 [mcp], MM271_07100 [mcp], MM271_09480 [mcp], MM271_13230 [mcp], MM271_14675 [mcp], MM271_15065 [mcp], MM271_15120 [mcp], MM271_15310 [mcp], MM271_18215 [mcp], MM271_18820 [mcp], MM271_20630 [mcp], MM271_22440 [mcp], MM271_22725 [mcp], MM271_23725 [mcp]) (demethylation, inhibition)
- MM271_00890 [mcp] group -> the complex of MM271_18975 [cheW] + MM271_11850 [cheA]/MM271_18980 [cheA]
- MM271_07185 [cheY]/MM271_16595 [cheY]/MM271_18970 [cheY] ..> the complex of fliY + fliM + fliG
- MM271_07185 [cheY]/MM271_16595 [cheY]/MM271_18970 [cheY] -+- MM271_16545 [cheC]
- MM271_16545 [cheC] --- MM271_16540 [cheD]
- MM271_16540 [cheD] -> MM271_00890 [mcp] group
- the complex of fliY + fliM + fliG ..> the complex of motP/motA + motB/MM271_20790 [motB]
- MM271_11855 [cheR] group (MM271_11855 [cheR], MM271_13890 [cheR], MM271_03225 [cheBR], MM271_15405 [cheBR]) -> MM271_00890 [mcp] group (methylation, inhibition)
- MM271_07215 [cheX]/MM271_18965 [cheX] -| MM271_07185 [cheY]/MM271_16595 [cheY]/MM271_18970 [cheY] (dephosphorylation)
- fliY -| MM271_07185 [cheY]/MM271_16595 [cheY]/MM271_18970 [cheY] (dephosphorylation)
- D-Ribose -> MM271_05840 [rbsB]/MM271_15940 [rbsB]
- Dipeptide -> MM271_06520 [dppA]

Genes:
- MM271_00890: methyl-accepting chemotaxis protein [K03406]
- MM271_02385: methyl-accepting chemotaxis protein [K03406]
- MM271_03210: methyl-accepting chemotaxis protein [K03406]
- MM271_03250: methyl-accepting chemotaxis protein [K03406]
- MM271_03265: methyl-accepting chemotaxis protein [K03406]
- MM271_03365: methyl-accepting chemotaxis protein [K03406]
- MM271_04225: HAMP domain-containing methyl-accepting chemotaxis protein [K03406]
- MM271_04545: methyl-accepting chemotaxis protein [K03406]
- MM271_05180: methyl-accepting chemotaxis protein [K03406]
- MM271_07100: methyl-accepting chemotaxis protein [K03406]
- MM271_09480: methyl-accepting chemotaxis protein [K03406]
- MM271_13230: methyl-accepting chemotaxis protein [K03406]
- MM271_14675: methyl-accepting chemotaxis protein [K03406]
- MM271_15065: methyl-accepting chemotaxis protein [K03406]
- MM271_15120: methyl-accepting chemotaxis protein [K03406]
- MM271_15310: methyl-accepting chemotaxis protein [K03406]
- MM271_18215: methyl-accepting chemotaxis protein [K03406]
- MM271_18820: methyl-accepting chemotaxis protein [K03406]
- MM271_20630: methyl-accepting chemotaxis protein [K03406]
- MM271_22440: methyl-accepting chemotaxis protein [K03406]
- MM271_22725: methyl-accepting chemotaxis protein [K03406]
- MM271_23725: methyl-accepting chemotaxis protein [K03406]
- MM271_05840: substrate-binding domain-containing protein [K10439]
- MM271_15940: substrate-binding domain-containing protein [K10439]
- MM271_06520: ABC transporter substrate-binding protein [K12368]
- MM271_11850: response regulator [K03407; EC 2.7.13.3]
- MM271_18980: chemotaxis protein CheA [K03407; EC 2.7.13.3]
- MM271_18975: chemotaxis protein CheW [K03408]
- MM271_07185: response regulator [K03413]
- MM271_16595: response regulator [K03413]
- MM271_18970: response regulator [K03413]
- MM271_16545: chemotaxis protein CheC [K03410]
- MM271_07215: chemotaxis protein CheX [K03409]
- MM271_18965: chemotaxis protein CheX [K03409]
- MM271_16550: chemotaxis response regulator protein-glutamate methylesterase [K03412; EC 3.1.1.61, 3.5.1.44]
- MM271_03225: PAS domain-containing protein [K13924; EC 2.1.1.80, 3.1.1.61]
- MM271_15405: PAS domain-containing protein [K13924; EC 2.1.1.80, 3.1.1.61]
- MM271_13605: chemotaxis protein [K03415]
- MM271_15410: chemotaxis protein [K03415]
- MM271_16540: chemotaxis protein CheD [K03411; EC 3.5.1.44]
- MM271_11855: protein-glutamate O-methyltransferase CheR [K00575; EC 2.1.1.80]
- MM271_13890: protein-glutamate O-methyltransferase CheR [K00575; EC 2.1.1.80]
- fliG (MM271_16660): flagellar motor switch protein FliG [K02410]
- fliM (MM271_16605): flagellar motor switch protein FliM [K02416]
- fliY (MM271_16600): flagellar motor switch phosphatase FliY [K02417]
- motP (MM271_20115): flagellar motor protein MotP [K02556]
- motA (MM271_20795): flagellar motor stator protein MotA [K02556]
- MM271_20790: OmpA family protein [K02557]
- motB (MM271_23200): flagellar motor protein MotB [K02557]
